A KEGG organism pathway
Organism: Enterobacter cloacae ECNIH5 (Prokaryotes > Bacteria > Enterobacteria > Enterobacter)
Derived from the reference map by orthology, which does not show that the pathway is active here.

[Reactions]
* Acrylamide => Acrylic acid. Acrylic acid + Ammonia <=> Acrylamide + H2O (R05551, EC 3.5.1.4). Catalysed by amidase: ECNIH5_13310.
* Phenylacetaldehyde => Phenylacetic acid. Phenylacetaldehyde + NAD+ + H2O <=> Phenylacetic acid + NADH + H+ (R02536, EC 1.2.1.39). Catalysed by phenylacetaldehyde dehydrogenase: ECNIH5_11750.
* 2-Phenylacetamide => Phenylacetic acid. 2-Phenylacetamide + H2O <=> Phenylacetic acid + Ammonia (R02540, EC 3.5.1.4). Catalysed by amidase: ECNIH5_13310.

The pathway described above: Styrene degradation - Enterobacter cloacae ECNIH5
KEGG pathway ecli00643
Class: Metabolism > Xenobiotics biodegradation and metabolism
